# Integrated stress response (ISR) signaling pathway - Parvimonas parva
KEGG pathway ppag04156
Organism: Parvimonas parva (Prokaryotes > Bacteria > other Bacillota > Parvimonas)
Projected from a reference pathway through KEGG orthologs, so not all of it need apply to this organism.
Only part of this genome's gene assignments is listed here.
Class: Cellular Processes > Cell growth and death

Genes:
  dnaK (GAI15033_06010): molecular chaperone DnaK [K04043]
  groL (GAI15033_09220): chaperonin GroEL [K04077; EC 5.6.1.7]
